Gut microbiome atlas model msp_0981: Purine metabolism
Organism: unclassified Holdemanella (metagenomic species pangenome msp_0981)
54 reactions.
The model file names no subsystems; reactions are grouped by the subsystem or pathway that their identifiers have in BiGG, VMH, KEGG or MetaCyc, so a group may be only a fragment of its pathway.

1. ATP phosphohydrolase (protein-secreting) (rxn00062), EC 3.6.1.3, 3.6.1.5, 3.6.1.8, 3.6.1.15, 3.6.3.1, 3.6.3.2, 3.6.3.3, 3.6.3.4, 3.6.3.5, 3.6.3.6, 3.6.3.7, 3.6.3.8, 3.6.3.9, 3.6.3.10, 3.6.3.11, 3.6.3.12, 3.6.3.14, 3.6.3.15, 3.6.3.16, 3.6.3.17, 3.6.3.18, 3.6.3.19, 3.6.3.20, 3.6.3.21, 3.6.3.22, 3.6.3.23, 3.6.3.24, 3.6.3.25, 3.6.3.26, 3.6.3.27, 3.6.3.28, 3.6.3.29, 3.6.3.30, 3.6.3.31, 3.6.3.32, 3.6.3.33, 3.6.3.34, 3.6.3.35, 3.6.3.36, 3.6.3.37, 3.6.3.38, 3.6.3.39, 3.6.3.40, 3.6.3.41, 3.6.3.42, 3.6.3.43, 3.6.3.44, 3.6.3.46, 3.6.3.47, 3.6.3.48, 3.6.3.49, 3.6.3.50, 3.6.3.51, 3.6.3.52, 3.6.3.53, 3.6.4.1, 3.6.4.2, 3.6.4.3, 3.6.4.4, 3.6.4.5, 3.6.4.6, 3.6.4.7, 3.6.4.8, 3.6.4.9, 3.6.4.10, 3.6.4.11, 3.6.1.-
   H2O + ATP -> ADP + Phosphate + H+  (cytosol)

2. AMP phosphoribohydrolase (rxn00131), EC 3.2.2.4
   H2O + AMP <-> ribose-5-phosphate + Adenine  (cytosol)

3. AMP:pyrophosphate phosphoribosyltransferase (rxn00139), EC 2.4.2.7, 2.4.2.8
   PRPP + Adenine -> PPi + AMP  (cytosol)

4. Adenosine:orthophosphate ribosyltransferase (rxn01138), EC 2.4.2.1
   Phosphate + H+ + Adenosine <-> Adenine + Ribose 1-phosphate  (cytosol)

5. Deoxyadenosine:orthophosphate ribosyltransferase (rxn01859), EC 2.4.2.1, 2.4.2.4
   Phosphate + H+ + Deoxyadenosine <-> Adenine + deoxyribose-1-phosphate  (cytosol)

6. Deoxyguanosine:orthophosphate ribosyltransferase (rxn01446), EC 2.4.2.1, 2.4.2.4
   Phosphate + H+ + Deoxyguanosine <-> Guanine + deoxyribose-1-phosphate  (cytosol)

7. GMP:pyrophosphate phosphoribosyltransferase (rxn00915), EC 2.4.2.7, 2.4.2.8, 2.4.2.22
   PRPP + Guanine -> PPi + GMP  (cytosol)

8. ATP:(d)GMP phosphotransferase (rxn00239), EC 2.7.4.8
   ATP + GMP <-> ADP + GDP  (cytosol)

9. Guanosine 5'-monophosphate phosphohydrolase (rxn00913), EC 3.1.3.5, 3.1.3.5
   H2O + GMP -> Phosphate + H+ + Guanosine  (cytosol)

10. guanosine:orthophosphate ribosyltransferase (rxn01548), EC 2.4.2.1, 2.4.2.15
   Phosphate + H+ + Guanosine <-> Guanine + Ribose 1-phosphate  (cytosol)

11. Guanine aminohydrolase (rxn01225), EC 3.5.4.3
   H2O + H+ + Guanine -> NH3 + XAN  (cytosol)

12. Xanthine:NAD+ oxidoreductase (rxn01297), EC 1.17.1.4, 1.1.1.204
   H2O + NAD + HYXN <-> NADH + H+ + XAN  (cytosol)

13. xanthine:NAD+ oxidoreductase (rxn01522), EC 1.17.1.4, 1.1.1.204
   H2O + NAD + XAN -> NADH + H+ + Urate  (cytosol)

14. XMP:pyrophosphate phosphoribosyltransferase (rxn01544), EC 2.4.2.22, 2.4.2.8
   PRPP + XAN -> PPi + XMP  (cytosol)

15. IMP:NAD+ oxidoreductase (rxn00834), EC 1.1.1.205
   H2O + NAD + IMP <-> NADH + H+ + XMP  (cytosol)

16. Xanthosine-5'-phosphate:L-glutamine amido-ligase (AMP-forming) (rxn00917), EC 6.3.5.2
   H2O + ATP + L-Glutamine + XMP -> PPi + AMP + L-Glutamate + H+ + GMP  (cytosol)

17. Xanthosine 5'-phosphate phosphohydrolase (rxn01961), EC 3.1.3.5, 3.1.3.5
   H2O + XMP -> Phosphate + H+ + Xanthosine  (cytosol)

18. Xanthosine:orthophosphate ribosyltransferase (rxn01649), EC 2.4.2.1
   Phosphate + H+ + Xanthosine <-> XAN + Ribose 1-phosphate  (cytosol)

19. inosine:orthophosphate ribosyltransferase (rxn01358), EC 2.4.2.1, 2.4.2.15
   Phosphate + H+ + Inosine <-> HYXN + Ribose 1-phosphate  (cytosol)

20. IMP:pyrophosphate phosphoribosyltransferase (rxn00836), EC 2.4.2.8
   PRPP + HYXN -> PPi + IMP  (cytosol)

21. Inosine 5'-monophosphate phosphohydrolase (rxn00831), EC 3.1.3.5, 3.1.3.5
   H2O + IMP -> Phosphate + H+ + Inosine  (cytosol)

22. IMP 1,2-hydrolase (decyclizing) (rxn00832), EC 3.5.4.10
   H2O + IMP <-> FAICAR  (cytosol)

23. IMP:L-aspartate ligase (GDP-forming) (rxn00838), EC 6.3.4.4
   GTP + L-Aspartate + IMP <-> Phosphate + GDP + 2 H+ + Adenylosuccinate  (cytosol)

24. N6-(1,2-Dicarboxyethyl)AMP AMP-lyase (rxn00800), EC 4.3.2.2
   Adenylosuccinate <-> AMP + Fumarate  (cytosol)

25. 1-(5'-Phosphoribosyl)-5-amino-4-(N-succinocarboxamide)-imidazole (rxn03136), EC 4.3.2.2
   SAICAR <-> Fumarate + AICAR  (cytosol)

26. 10-Formyltetrahydrofolate:5'-phosphoribosyl-5-amino-4- (rxn03137), EC 2.1.2.3
   10-Formyltetrahydrofolate + AICAR -> Tetrahydrofolate + FAICAR  (cytosol)

27. Deoxyinosine:orthophosphate ribosyltransferase (rxn01985), EC 2.4.2.1, 2.4.2.4
   Phosphate + H+ + Deoxyinosine <-> HYXN + deoxyribose-1-phosphate  (cytosol)

28. Adenosine 5'-monophosphate phosphohydrolase (rxn00132), EC 3.1.3.5, 3.1.3.5
   H2O + AMP -> Phosphate + H+ + Adenosine  (cytosol)

29. Guanosine 5'-triphosphate pyrophosphohydrolase (rxn00301), EC 3.6.1.8, 3.6.1.19
   H2O + GTP -> PPi + GMP  (cytosol)

30. ATP:GTP 3'-pyrophosphotransferase (rxn00303), EC 2.7.6.5
   ATP + GTP -> AMP + Guanosine 5'-triphosphate,3'-diphosphate  (cytosol)

31. Guanosine 3'-diphosphate 5'-triphosphate 5'-phosphohydrolase (rxn02449), EC 3.6.1.11, 3.6.1.40
   H2O + Guanosine 5'-triphosphate,3'-diphosphate -> Phosphate + H+ + Guanosine 3',5'-bis(diphosphate)  (cytosol)

32. Guanosine-3',5'-bis(diphosphate) 3'-pyrophosphohydrolase (rxn00242), EC 3.1.7.2
   H2O + Guanosine 3',5'-bis(diphosphate) -> PPi + GDP  (cytosol)

33. Inosine 5'-triphosphate pyrophosphohydrolase (rxn00514), EC 3.6.1.8, 3.6.1.19
   H2O + ITP -> PPi + IMP  (cytosol)

34. ADPribose ribophosphohydrolase (rxn00775), EC 3.6.1.13
   H2O + ADPribose -> AMP + ribose-5-phosphate  (cytosol)

35. 5-Phosphoribosylamine:pyrophosphate phosphoribosyltransferase (rxn00790), EC 2.4.2.14
   H2O + L-Glutamine + PRPP -> PPi + L-Glutamate + 5-Phosphoribosylamine  (cytosol)

36. 5-Phospho-D-ribosylamine:glycine ligase (ADP-forming) (rxn02895), EC 6.3.4.13
   ATP + Glycine + 5-Phosphoribosylamine -> ADP + Phosphate + H+ + GAR  (cytosol)

37. 10-Formyltetrahydrofolate:5'-phosphoribosylglycinamide (rxn03004), EC 2.1.2.2
   10-Formyltetrahydrofolate + GAR -> H+ + Tetrahydrofolate + N-Formyl-GAR  (cytosol)

38. 5'-Phosphoribosylformylglycinamide:L-glutamine amido-ligase (rxn03084), EC 6.3.5.3
   H2O + ATP + L-Glutamine + N-Formyl-GAR -> ADP + Phosphate + L-Glutamate + H+ + 5'-Phosphoribosylformylglycinamidine  (cytosol)

39. 2-(Formamido)-N1-(5-phosphoribosyl)acetamidine cyclo-ligase (rxn02937), EC 6.3.3.1
   ATP + 5'-Phosphoribosylformylglycinamidine <-> ADP + Phosphate + H+ + AIR  (cytosol)

40. APS:ATP adenylyltransferase (rxn01184), EC 2.7.7.53
   ATP + APS -> Sulfate + H+ + AppppA  (cytosol)

41. ADP:ATP adenylyltransferase (rxn00096), EC 2.7.7.53
   Phosphate + H+ + AppppA -> ATP + ADP  (cytosol)

42. XTP pyrophosphohydrolase (rxn01962), EC 3.6.1.19
   H2O + XTP -> PPi + XMP  (cytosol)

43. 2'-Deoxyinosine-5'-triphosphate pyrophosphohydrolase (rxn02518), EC 3.6.1.19
   H2O + dITP -> PPi + dIMP  (cytosol)

44. 2',3'-Cyclic AMP 3'-nucleotidohydrolase (rxn02521), EC 3.1.4.16
   H2O + 2',3'-Cyclic AMP -> 3'-AMP  (cytosol)

45. 3'-Adenosine monophosphate phosphohydrolase (rxn01139), EC 3.1.3.6
   H2O + 3'-AMP -> Phosphate + H+ + Adenosine  (cytosol)

46. 1-(5'-Phosphoribosyl)-5-amino-4-imidazolecarboxamide:pyrophosphate (rxn03039), EC 2.4.2.7
   PRPP + 5-Amino-4-imidazolecarboxyamide -> PPi + AICAR  (cytosol)

47. 1-(5-Phosphoribosyl)-5-amino-4-carboxyimidazole:L-aspartate ligase (rxn03147), EC 6.3.2.6
   ATP + L-Aspartate + 5'-Phosphoribosyl-4-carboxy-5-aminoimidazole -> ADP + Phosphate + 2 H+ + SAICAR  (cytosol)

48. 2',3'-Cyclic GMP 3'-nucleotidohydrolase (rxn03483), EC 3.1.4.16
   H2O + 2',3'-Cyclic GMP -> Gp  (cytosol)

49. Guanosine 3'-phosphate phosphohydrolase (rxn01549), EC 3.1.3.6
   H2O + Gp -> Phosphate + H+ + Guanosine  (cytosol)

50. Ribonucleotide reductase: GTP (rxn05234), EC 1.17.4.2
   GTP + trdrd -> H2O + dGTP + trdox  (cytosol)

51. 2'-Deoxyguanosine 5'-triphosphate pyrophosphohydrolase (rxn01351), EC 3.6.1.19
   H2O + dGTP -> PPi + dGMP  (cytosol)

52. 2'-Deoxyguanosine 5'-monophosphate phosphohydrolase (rxn01445), EC 3.1.3.5, 3.1.3.5
   H2O + dGMP -> Phosphate + H+ + Deoxyguanosine  (cytosol)

53. dGTP triphosphohydrolase (rxn01352), EC 3.1.5.1
   H+ + Deoxyguanosine + Triphosphate -> H2O + dGTP  (cytosol)

54. ATP:(d)GMP phosphotransferase (rxn01509), EC 2.7.4.12, 2.7.4.8
   ATP + dGMP <-> ADP + dGDP  (cytosol)